# Oxidative phosphorylation - Methylophilus sp. TWE2
KEGG pathway meu00190
Organism: Methylophilus sp. TWE2 (Prokaryotes > Bacteria > Betaproteobacteria > Methylophilus)
Derived from the reference map by orthology, which does not show that the pathway is active here.
Class: Metabolism > Energy metabolism

Reactions
Succinate + Quinone => Fumarate + Hydroquinone. Quinone + Succinate <=> Hydroquinone + Fumarate (R02164, EC 1.3.5.1). Catalysed by succinate dehydrogenase flavoprotein subunit: ACJ67_09120; succinate dehydrogenase iron-sulfur subunit: sdhB (ACJ67_09115); succinate dehydrogenase cytochrome b subunit: ACJ67_09130; succinate dehydrogenase membrane anchor subunit: ACJ67_09125.
Ubiquinone + NADH + H+ => Ubiquinol + NAD+. Ubiquinone + NADH + H+ + 4 H+ <=> Ubiquinol + NAD+ + 4 H+ (R11945, EC 7.1.1.2). Catalysed by NADH-quinone oxidoreductase subunit A: ACJ67_05550; NADH-quinone oxidoreductase subunit B: ACJ67_05555; NADH-quinone oxidoreductase subunit C: ACJ67_05560; NADH-quinone oxidoreductase subunit D: ACJ67_05565; NADH-quinone oxidoreductase subunit E: ACJ67_05570; NADH-quinone oxidoreductase subunit F: ACJ67_05575; NADH-quinone oxidoreductase subunit G: ACJ67_05580; NADH-quinone oxidoreductase subunit H: ACJ67_05585; NADH-quinone oxidoreductase subunit I: ACJ67_05590; NADH-quinone oxidoreductase subunit J: ACJ67_05595; NADH-quinone oxidoreductase subunit K: ACJ67_05600; NADH-quinone oxidoreductase subunit L: ACJ67_05605; NADH-quinone oxidoreductase subunit M: ACJ67_05610; NADH-quinone oxidoreductase subunit N: ACJ67_05615.

Other genes on the map
ACJ67_12695: pyridine nucleotide-disulfide oxidoreductase [K03885; EC 1.6.5.9]
ACJ67_02485: ubiquinol-cytochrome C reductase [K00411; EC 7.1.1.8]
ACJ67_02490: cytochrome B [K00412]
ACJ67_02495: cytochrome C [K00413]
ACJ67_11635: protoheme IX farnesyltransferase [K02257; EC 2.5.1.141]
ACJ67_11660: MFS transporter [K02276; EC 7.1.1.9]
ACJ67_11670: cytochrome oxidase subunit I [K02274; EC 7.1.1.9]
ACJ67_11675: cytochrome C oxidase subunit II [K02275; EC 7.1.1.9]
ACJ67_11665: cysteine synthase [K02258]
ACJ67_11640: cytochrome C oxidase subunit I [K02259; EC 1.17.99.9]
ACJ67_06250: cbb3-type cytochrome c oxidase subunit I [K00404; EC 7.1.1.9]
ACJ67_06255: cbb3-type cytochrome c oxidase subunit II [K00405]
ACJ67_06260: cytochrome oxidase [K00407]
ACJ67_06265: cytochrome oxidase subunit III [K00406]
ACJ67_01560: cytochrome d terminal oxidase subunit 1 [K00425; EC 7.1.1.7]
ACJ67_06450: cytochrome D ubiquinol oxidase subunit I [K00425; EC 7.1.1.7]
ACJ67_01565: cytochrome d ubiquinol oxidase subunit 2 [K00426; EC 7.1.1.7]
ACJ67_06445: ubiquinol oxidase subunit II [K00426; EC 7.1.1.7]
ACJ67_02825: cytochrome C [K08738]
ACJ67_14145: cytochrome C [K08738]
ACJ67_14405: ATP F0F1 synthase subunit alpha [K02111; EC 7.1.2.2, 7.2.2.1]
ACJ67_14395: ATP synthase F0F1 subunit beta [K02112; EC 7.1.2.2, 7.2.2.1]
ACJ67_14400: ATP F0F1 synthase subunit gamma [K02115]
ACJ67_14410: ATP synthase F0F1 subunit delta [K02113]
ACJ67_14390: ATP synthase F0F1 subunit epsilon [K02114]
ACJ67_14425: ATP synthase F0F1 subunit A [K02108]
ACJ67_14415: ATP synthase subunit B [K02109]
ACJ67_14420: ATP F0F1 synthase subunit C [K02110]
ACJ67_03200: inorganic pyrophosphatase [K01507; EC 3.6.1.1]
ACJ67_11120: polyphosphate kinase [K00937; EC 2.7.4.1]

Modules complete in this genome
Cytochrome c oxidase, cbb3-type (M00156)
NADH:quinone oxidoreductase, prokaryotes (M00144)
Succinate dehydrogenase, prokaryotes (M00149)
Cytochrome bc1 complex respiratory unit (M00151)
Cytochrome c oxidase, prokaryotes (M00155)
F-type ATPase, prokaryotes and chloroplasts (M00157)
